MapMan bin: RNA processing > organelle machinery > pre-mRNA splicing > mitochondrial RNA splicing > splicing factor (SLO3)
Species: Tarenaya hassleriana
Database: MapMan bin assignment (PLAZA 5.0)
Identifier: 16.11.4.2.6
Parent bin: RNA processing > organelle machinery > pre-mRNA splicing > mitochondrial RNA splicing

Genes assigned to this bin (1):
- THA.LOC104812722
